# Phytohormone action > abscisic acid > biosynthesis > xanthoxin oxidase (ABA2)

Organism: Brassica rapa
Source: MapMan bin assignment (PLAZA 5.0)

Genes assigned to this bin (1):
- BraA06t23404Z

Identifier: 11.1.1.5
Parent bin: Phytohormone action > abscisic acid > biosynthesis
